Organism: Avicennia marina
Source: MapMan bin assignment (PLAZA 5.0)

Sensing and signalling (6):
MSTRG.16268, MSTRG.16269, MSTRG.21767, MSTRG.24821, MSTRG.3023, MSTRG.7516

Heat (7):
MSTRG.11590, MSTRG.3346, MSTRG.4194, MSTRG.15457, MSTRG.1992, MSTRG.4455, MSTRG.26926

Cold (15):
MSTRG.12875, MSTRG.23403, MSTRG.2720, MSTRG.9369, MSTRG.4639, MSTRG.24939, MSTRG.7051, MSTRG.16120, MSTRG.22853, MSTRG.5443, MSTRG.27656, MSTRG.8770, MSTRG.3042, MSTRG.24153, MSTRG.11231

MapMan bin: External stimuli response > temperature
Identifier: 26.4
Parent bin: External stimuli response
Child terms with annotated genes: External stimuli response > temperature > sensing and signalling (6); External stimuli response > temperature > heat response (7); External stimuli response > temperature > cold response (15)
